One subsystem of Gut microbiome atlas model msp_0949, a genome-scale metabolic model of unclassified Erysipelotrichaceae (metagenomic species pangenome msp_0949): 16 reactions.
The model file names no subsystems; reactions are grouped by the subsystem or pathway that their identifiers have in BiGG, VMH, KEGG or MetaCyc, so a group may be only a fragment of its pathway.

- ATP + D-Ribose → ADP + ribose-5-phosphate in the cytosol. ATP:D-ribose 5-phosphotransferase (EC 2.7.1.15), no gene assigned.
- ATP + ribose-5-phosphate → AMP + PRPP in the cytosol. ATP:D-ribose-5-phosphate pyrophosphotransferase (EC 2.7.6.1), no gene assigned.
- ribose-5-phosphate ⇌ D-Ribulose5-phosphate in the cytosol. D-Ribose-5-phosphate ketol-isomerase (EC 5.3.1.6), no gene assigned.
- NADP + 6-Phospho-D-gluconate ⇌ NADPH + CO2 + D-Ribulose5-phosphate in the cytosol. 6-Phospho-D-gluconate:NADP+ 2-oxidoreductase (decarboxylating) (EC 1.1.1.44), no gene assigned.
- D-Ribulose5-phosphate ⇌ D-Xylulose5-phosphate in the cytosol. D-Ribulose-5-phosphate 3-epimerase (EC 5.1.3.1), no gene assigned.
- Ribose 1-phosphate ⇌ ribose-5-phosphate in the cytosol. D-Ribose 1,5-phosphomutase (EC 5.4.2.2, 5.4.2.7), no gene assigned.
- NAD + beta-D-Glucose ⇌ NADH + H+ + Gluconolactone in the cytosol. beta-D-Glucose:NAD+ 1-oxoreductase (EC 1.1.1.47), no gene assigned.
- NADP + beta-D-Glucose ⇌ NADPH + H+ + Gluconolactone in the cytosol. beta-D-Glucose:NADP+ 1-oxoreductase (EC 1.1.1.47), no gene assigned.
- ATP + 2-keto-3-deoxygluconate → ADP + 2-Keto-3-deoxy-6-phosphogluconate in the cytosol. ATP:2-dehydro-3-deoxy-D-gluconate 6-phosphotransferase (EC 2.7.1.45), no gene assigned.
- 2-Keto-3-deoxy-6-phosphogluconate ⇌ Pyruvate + Glyceraldehyde3-phosphate in the cytosol. 2-dehydro-3-deoxy-D-gluconate-6-phosphate (EC 4.1.2.14), no gene assigned.
- deoxyribose-5-phosphate ⇌ Acetaldehyde + Glyceraldehyde3-phosphate in the cytosol. 2-Deoxy-D-ribose-5-phosphate acetaldehyde-lyase (EC 4.1.2.4), no gene assigned.
- Glyceraldehyde3-phosphate + Sedoheptulose7-phosphate → ribose-5-phosphate + D-Xylulose5-phosphate in the cytosol. Sedoheptulose-7-phosphate:D-glyceraldehyde-3-phosphate (EC 2.2.1.1), no gene assigned.
- Glyceraldehyde3-phosphate + Sedoheptulose7-phosphate ⇌ D-fructose-6-phosphate + D-Erythrose4-phosphate in the cytosol. Sedoheptulose-7-phosphate:D-glyceraldehyde-3-phosphate (EC 2.2.1.2), no gene assigned.
- deoxyribose-1-phosphate ⇌ deoxyribose-5-phosphate in the cytosol. 2-Deoxy-D-ribose 1-phosphate 1,5-phosphomutase (EC 5.4.2.7), no gene assigned.
- ADP + deoxyribose-5-phosphate ⇌ ATP + Thyminose in the cytosol. Deoxyribokinase (EC 2.7.1.15), no gene assigned.
- ATP + Glycerate → ADP + 2-Phospho-D-glycerate in the cytosol. glycerate kinase (EC 2.7.1.31), no gene assigned.

Subsystem: Pentose phosphate pathway